Folate biosynthesis - Staphylococcus argenteus
KEGG pathway suh00790
Organism: Staphylococcus argenteus (Prokaryotes > Bacteria > Bacilli > Staphylococcus)
Derived from the reference map by orthology, which does not show that the pathway is active here.
Class: Metabolism > Metabolism of cofactors and vitamins

Tetrahydrofolate biosynthesis, GTP => THF (module M00126, complete in this genome)
Step 1: GTP => Formamidopyrimidine nucleoside triphosphate. GTP + H2O <=> Formamidopyrimidine nucleoside triphosphate (R00428, EC 3.5.4.16). Catalysed by GTP cyclohydrolase IB: SAMSHR1132_05100.
Step 2: Formamidopyrimidine nucleoside triphosphate => 2,5-Diaminopyrimidine nucleoside triphosphate. Formamidopyrimidine nucleoside triphosphate + H2O <=> 2,5-Diaminopyrimidine nucleoside triphosphate + Formate (R05046, EC 3.5.4.16). Catalysed by GTP cyclohydrolase IB: SAMSHR1132_05100.
Step 3: 2,5-Diaminopyrimidine nucleoside triphosphate <=> 2,5-Diamino-6-(5'-triphosphoryl-3',4'-trihydroxy-2'-oxopentyl)-amino-4-oxopyrimidine (R05048, EC 3.5.4.16). Catalysed by GTP cyclohydrolase IB: SAMSHR1132_05100.
Step 4: 2,5-Diamino-6-(5'-triphosphoryl-3',4'-trihydroxy-2'-oxopentyl)-amino-4-oxopyrimidine => 7,8-Dihydroneopterin 3'-triphosphate. 7,8-Dihydroneopterin 3'-triphosphate + H2O <=> 2,5-Diamino-6-(5'-triphosphoryl-3',4'-trihydroxy-2'-oxopentyl)-amino-4-oxopyrimidine (R04639, EC 3.5.4.16). Catalysed by GTP cyclohydrolase IB: SAMSHR1132_05100.
Step 5: 7,8-Dihydroneopterin 3'-triphosphate => Dihydroneopterin phosphate. Reaction R04638. No gene is listed for this step.
Step 6: Dihydroneopterin phosphate => 7,8-Dihydroneopterin. Reaction R04621. No gene is listed for this step.
* Alternative to steps 5-6: 7,8-Dihydroneopterin 3'-triphosphate => 7,8-Dihydroneopterin. 7,8-Dihydroneopterin 3'-triphosphate + 3 H2O <=> 7,8-Dihydroneopterin + 3 Orthophosphate (R04620, EC 3.1.3.1). Catalysed by alkaline phosphatase: SAMSHR1132_24500.
Step 7: 7,8-Dihydroneopterin => 6-(Hydroxymethyl)-7,8-dihydropterin. 7,8-Dihydroneopterin <=> Glycolaldehyde + 6-(Hydroxymethyl)-7,8-dihydropterin (R03504, EC 4.1.2.25). Catalysed by 7,8-dihydroneopterin aldolase/epimerase/oxygenase: SAMSHR1132_04590.
Step 8: 6-(Hydroxymethyl)-7,8-dihydropterin => 6-Hydroxymethyl-7,8-dihydropterin diphosphate. ATP + 6-(Hydroxymethyl)-7,8-dihydropterin <=> AMP + 6-Hydroxymethyl-7,8-dihydropterin diphosphate (R03503, EC 2.7.6.3). Catalysed by 2-amino-4-hydroxy-6-hydroxymethyldihydropteridine diphosphokinase: SAMSHR1132_04600.
Step 9: From the product of step 7: 6-(Hydroxymethyl)-7,8-dihydropterin => Dihydropteroate. 6-(Hydroxymethyl)-7,8-dihydropterin + 4-Aminobenzoate <=> Dihydropteroate + H2O (R03066, EC 2.5.1.15). Catalysed by dihydropteroate synthase: SAMSHR1132_04580.
Step 10: From the product of step 8: 6-Hydroxymethyl-7,8-dihydropterin diphosphate => Dihydropteroate. 6-Hydroxymethyl-7,8-dihydropterin diphosphate + 4-Aminobenzoate <=> Diphosphate + Dihydropteroate (R03067, EC 2.5.1.15). Catalysed by dihydropteroate synthase: SAMSHR1132_04580.
Step 11: Dihydropteroate => Dihydrofolate. ATP + Dihydropteroate + L-Glutamate <=> ADP + Orthophosphate + Dihydrofolate (R02237, EC 6.3.2.12, 6.3.2.17). Catalysed by dihydrofolate synthase / folylpolyglutamate synthase: SAMSHR1132_14910.
Step 12: Dihydrofolate <=> Tetrahydrofolate. Tetrahydrofolate + NAD+ <=> Dihydrofolate + NADH + H+ (R00936, EC 1.5.1.3). Catalysed by dihydrofolate reductase: SAMSHR1132_12680. Alternatively: Tetrahydrofolate + NADP+ <=> Dihydrofolate + NADPH + H+ (R00939, EC 1.5.1.3). Catalysed by dihydrofolate reductase: SAMSHR1132_12680.

PreQ1 biosynthesis, GTP => 7-Aminomethyl-7-deazaguanine (module M00988, complete in this genome)
Step 1: GTP => Formamidopyrimidine nucleoside triphosphate. Reaction R00428 (SAMSHR1132_05100), as in step 1 of module M00126.
Step 2: Formamidopyrimidine nucleoside triphosphate => 2,5-Diaminopyrimidine nucleoside triphosphate. Reaction R05046 (SAMSHR1132_05100), as in step 2 of module M00126.
Step 3: 2,5-Diaminopyrimidine nucleoside triphosphate => 2,5-Diamino-6-(5'-triphosphoryl-3',4'-trihydroxy-2'-oxopentyl)-amino-4-oxopyrimidine. Reaction R05048 (SAMSHR1132_05100), as in step 3 of module M00126.
Step 4: 2,5-Diamino-6-(5'-triphosphoryl-3',4'-trihydroxy-2'-oxopentyl)-amino-4-oxopyrimidine => 7,8-Dihydroneopterin 3'-triphosphate. Reaction R04639 (SAMSHR1132_05100), as in step 4 of module M00126.
Step 5: 7,8-Dihydroneopterin 3'-triphosphate => 6-Carboxy-5,6,7,8-tetrahydropterin. 7,8-Dihydroneopterin 3'-triphosphate + H2O <=> 6-Carboxy-5,6,7,8-tetrahydropterin + Acetaldehyde + Triphosphate (R09959, EC 4.1.2.50). Catalysed by 6-pyruvoyltetrahydropterin/6-carboxytetrahydropterin synthase: SAMSHR1132_06560.
Step 6: 6-Carboxy-5,6,7,8-tetrahydropterin => 7-Carboxy-7-carbaguanine. 6-Carboxy-5,6,7,8-tetrahydropterin <=> 7-Carboxy-7-carbaguanine + Ammonia (R10002, EC 4.3.99.3). Catalysed by 7-carboxy-7-deazaguanine synthase: SAMSHR1132_06550.
Step 7: 7-Carboxy-7-carbaguanine => 7-Cyano-7-carbaguanine. 2 ATP + Ammonia + 7-Carboxy-7-carbaguanine <=> 2 AMP + 2 Diphosphate + 7-Cyano-7-carbaguanine (R09978, EC 6.3.4.20). Catalysed by 7-cyano-7-deazaguanine synthase: SAMSHR1132_06570.
Step 8: 7-Cyano-7-carbaguanine => 7-Aminomethyl-7-carbaguanine. 7-Aminomethyl-7-carbaguanine + 2 NADP+ <=> 7-Cyano-7-carbaguanine + 2 NADPH + 2 H+ (R07605, EC 1.7.1.13). Catalysed by 7-cyano-7-deazaguanine reductase: SAMSHR1132_06730.

Molybdenum cofactor biosynthesis, GTP => molybdenum cofactor (module M00880, complete in this genome)
Step 1: GTP => (8S)-3',8-Cyclo-7,8-dihydroguanosine 5'-triphosphate. GTP + S-Adenosyl-L-methionine + Reduced acceptor <=> (8S)-3',8-Cyclo-7,8-dihydroguanosine 5'-triphosphate + 5'-Deoxyadenosine + L-Methionine + Acceptor (R09394, EC 4.1.99.22). Catalysed by GTP 3',8-cyclase: SAMSHR1132_20930.
Step 2: (8S)-3',8-Cyclo-7,8-dihydroguanosine 5'-triphosphate => Precursor Z. (8S)-3',8-Cyclo-7,8-dihydroguanosine 5'-triphosphate + H2O <=> Precursor Z + Diphosphate (R11372, EC 4.6.1.17). Catalysed by cyclic pyranopterin monophosphate synthase: SAMSHR1132_20990.
Step 3: Precursor Z => Molybdopterin. Precursor Z + 2 Thiocarboxy-[sulfur-carrier protein] <=> Molybdopterin + 2 Sulfur-carrier protein (R09395, EC 2.8.1.12). Catalysed by molybdopterin synthase catalytic subunit: SAMSHR1132_20960.
Step 4: Molybdopterin => Adenylated molybdopterin. ATP + Molybdopterin <=> Diphosphate + Adenylated molybdopterin (R09726, EC 2.7.7.75). Catalysed by molybdopterin adenylyltransferase: SAMSHR1132_21000.
Step 5: Adenylated molybdopterin => Molybdoenzyme molybdenum cofactor. Adenylated molybdopterin + Molybdate <=> Molybdoenzyme molybdenum cofactor + AMP + H2O (R09735, EC 2.10.1.1). Catalysed by molybdopterin molybdotransferase: SAMSHR1132_20980.

Further reactions
* GTP => 2,5-Diamino-6-(5-phospho-D-ribosylamino)pyrimidin-4(3H)-one. GTP + 4 H2O <=> Formate + 2,5-Diamino-6-(5-phospho-D-ribosylamino)pyrimidin-4(3H)-one + 2 Orthophosphate (R00425, EC 3.5.4.25). Catalysed by 3,4-dihydroxy 2-butanone 4-phosphate synthase / GTP cyclohydrolase II: SAMSHR1132_16160.
* 7,8-Dihydroneopterin 3'-triphosphate => 6-Pyruvoyltetrahydropterin. 7,8-Dihydroneopterin 3'-triphosphate <=> 6-Pyruvoyltetrahydropterin + Triphosphate (R04286, EC 4.2.3.12). Catalysed by 6-pyruvoyltetrahydropterin/6-carboxytetrahydropterin synthase: SAMSHR1132_06560.
* 7,8-Dihydroneopterin => 7,8-Dihydroxanthopterin. 7,8-Dihydroneopterin + Oxygen <=> 7,8-Dihydroxanthopterin + Formate + Glycolaldehyde (R11037, EC 1.13.11.81). Catalysed by 7,8-dihydroneopterin aldolase/epimerase/oxygenase: SAMSHR1132_04590.
* 7,8-Dihydroneopterin <=> 7,8-Dihydromonapterin (R11073, EC 5.1.99.8). Catalysed by 7,8-dihydroneopterin aldolase/epimerase/oxygenase: SAMSHR1132_04590.
* Dihydrofolate <=> Folate. Dihydrofolate + NAD+ <=> Folate + NADH + H+ (R02235, EC 1.5.1.3). Catalysed by dihydrofolate reductase: SAMSHR1132_12680.
* Folate => Tetrahydrofolate. Tetrahydrofolate + 2 NAD+ <=> Folate + 2 NADH + 2 H+ (R00937, EC 1.5.1.3). Catalysed by dihydrofolate reductase: SAMSHR1132_12680.
* Tetrahydrofolate <=> THF-L-glutamate. ATP + Tetrahydrofolate + L-Glutamate <=> ADP + Orthophosphate + THF-L-glutamate (R00942, EC 6.3.2.17). Catalysed by dihydrofolate synthase / folylpolyglutamate synthase: SAMSHR1132_14910.
* Folate => Tetrahydrofolate. Tetrahydrofolate + 2 NADP+ <=> Folate + 2 NADPH + 2 H+ (R00940, EC 1.5.1.3). Catalysed by dihydrofolate reductase: SAMSHR1132_12680.
* Dihydrofolate <=> Folate. Dihydrofolate + NADP+ <=> Folate + NADPH + H+ (R02236, EC 1.5.1.3). Catalysed by dihydrofolate reductase: SAMSHR1132_12680.
* 7,8-Dihydrobiopterin => Tetrahydrobiopterin. Tetrahydrobiopterin + NADP+ <=> 7,8-Dihydrobiopterin + NADPH + H+ (R11765, EC 1.5.1.3). Catalysed by dihydrofolate reductase: SAMSHR1132_12680.
* Molybdoenzyme molybdenum cofactor => Guanylyl molybdenum cofactor. Molybdoenzyme molybdenum cofactor + GTP <=> Guanylyl molybdenum cofactor + Diphosphate (R11581, EC 2.7.7.77). Catalysed by molybdenum cofactor guanylyltransferase: SAMSHR1132_20940.
* Chorismate => 4-Amino-4-deoxychorismate. Chorismate + L-Glutamine <=> 4-Amino-4-deoxychorismate + L-Glutamate (R01716, EC 2.6.1.85). Catalysed by para-aminobenzoate synthetase component II: SAMSHR1132_06580; para-aminobenzoate synthetase component I: SAMSHR1132_06590.
* 4-Amino-4-deoxychorismate => 4-Aminobenzoate. 4-Amino-4-deoxychorismate <=> 4-Aminobenzoate + Pyruvate (R05553, EC 4.1.3.38). Catalysed by 4-amino-4-deoxychorismate lyase: SAMSHR1132_06600.
* THF-polyglutamate <=> THF-polyglutamate. ATP + THF-polyglutamate(n) + L-Glutamate <=> ADP + Orthophosphate + THF-polyglutamate(n+1) (R04241, EC 6.3.2.17). Catalysed by dihydrofolate synthase / folylpolyglutamate synthase: SAMSHR1132_14910.

Modules complete in this genome
* Tetrahydrofolate biosynthesis, GTP => THF (M00126)
* Molybdenum cofactor biosynthesis, GTP => molybdenum cofactor (M00880)
* PreQ1 biosynthesis, GTP => 7-Aminomethyl-7-deazaguanine (M00988)
